N(7)-methylguanine-tRNA biosynthesis in Pseudidiomarina salinarum

Class: tRNA modification. Proteins placed by automatic annotation (unreviewed entries).

Member: tRNA (guanine(46)-N(7))-methyltransferase (EC 2.1.1.33). Genes: trmB (IDSA_10685, A0A094IST7)
  guanosine(46) in tRNA + S-adenosyl-L-methionine = N(7)-methylguanosine(46) in tRNA + S-adenosyl-L-homocysteine [RHEA:42708]
